rosmarinic acid biosynthesis I

Organism: Chromochloris zofingiensis
Source: CzofingiensisCyc enzyme list, placed on PMN pathways by enzyme name (computationally predicted pathway/genome database)

Identifier: PWY-5048
Pathway class: Rosmarinate Biosynthesis
Part of: superpathway of rosmarinic acid biosynthesis
Linked pathways: L-tyrosine -> rosmarinic acid biosynthesis II -> L-tyrosine biosynthesis II
Expected taxonomic range: Tracheophyta
Expected taxonomic range: Tracheophyta
References: PMID 12482446, 12721853, 16133208, 11943155, 5484678, 15284489

Summary (from the reference record of this pathway):
General background: Rosmarinic acid (RA) is an ester of caffeic acid and 3,4-dihydrophenyllactic acid and is widely spread in species of the Lamiaceae and Boraginaceae [PMID 12482446] but also occurs in lower plants such as ferns and hornworts [PMID 12721853]. Beside rosmarinic acid its 3'-O-β-glucoside (rosmarinic acid 3'-O-β-glucoside) has been identified in the hornwort Anthoceros agrestis [PMID 16133208] accumulating up to 1% of the cell dry weight. Other rosmarinic acid derivatives of biological importance are lithospermic acid, a conjugate of rosmarinic acid and caffeic acid, and lithospermic acid B a dimer of rosmarinic acid [PMID 12482446]. The biosynthesis of rosmarinic acid has been extensively studied for two reasons. Rosmarinic acid has been shown to be a useful compound with regard to medicine virtue and as food additive. In addition, RA is considered as a preformed, constitutively accumulated compound involved in the defense against microbes. The other reason was the challenge to unravel the interesting biosynthesis consisting of two parallel biosynthetic pathways that have to be regulated in a coordinated manner [PMID 11943155]. About the pathway: The first report about the biosynthetic route of rosmarinic acid was published in 1970 [PMID 5484678] demonstrating the involvement of two aromatic amino acids, L-tyrosine and L-phenylalanine in the biogenesis of rosmarinate. Since then the entire pathway has been elucidated, mostly in Coleus blumei (syn. Solenostemon scutellarioides - Lamiaceae family) including most of the involved enzymatic steps. Coumaroyl-CoA is one of the essential components being used for the assembly of rosmarinic acid. It is derived from L-phenylalanine in three well characterized enzymatic steps in plants catalyzed by L-phenylalanine-ammonia-lyase (PAL), cinnamic acid 4-hydroxylase (C4H) and 4-coumaric acid-CoA ligase (4CL) (compare phenylpropanoid biosynthesis, initial reactions). Some of those enzymes have been purified from lower plants like hornworts as well [PMID 12721853] indicating that the general biosynthetic route of rosmarinic acid seems to be identical in higher and lower plants. The other metabolic branch contributing to the biosynthesis of RA originates from L-tyrosine resulting in the formation of 4-hydroxyphenyllactate (4HPL). The two moieties of the parallel pathways are connected by rosmarinic acid synthase (RAS) catalyzing a transesterification reaction. The RAS accepted caffeoyl-CoA and 3,4-dihydroxyphenyllactic acid (DHPL) resulting in the formation of rosmarinic acid. It should be noted that only the R(+)-stereoisomer of 3,4-dihydroxyphenyllactic acid is accepted by the RAS. On the other side 4-coumaroyl-CoA and either DHPL or its monohydroxylated isomer, 4-hydroxyphenyllactic acid (pHPL) was converted to their corresponding coumaroyl-hydroxyphenyllactates. The enzymatic capability of RAS and the precedent enzyme hydroxypuruvate reductase [PMID 15284489] to accept different substrates (mono- or dihydroxylated forms of phenyllactates/phenylacetates) prompted the proposition for a potential second biosynthetic route for RA (rosmarinic acid biosynthesis II). The last steps in this pathway are catalyzed by two cytochrome P450 dependent monooxygenases introducing hydroxyl groups to the 3- and 3'-position of 4-coumaroyl-4'-hydroxyphenyllactate [PMID 11943155]. Whereas the 3-hydroxylation of this hydroxycinnamic acid ester has been established the 3'-hydroxylation has yet to be fully characterized.

Reactions in order:
1. L-phenylalanine => trans-cinnamate + ammonium (EC 4.3.1.25, 4.3.1.24; PHENYLALANINE-AMMONIA-LYASE-RXN)
   no enzyme is linked to this step in the database
2. H+ + trans-cinnamate + dioxygen + NADPH => H2O + NADP+ + 4-coumarate (EC 1.14.13.11; TRANS-CINNAMATE-4-MONOOXYGENASE-RXN)
   enzyme: cinnamate 4-hydroxylase, encoded by Cz10g28330
3. 4-coumarate + coenzyme A + ATP => (E)-4-coumaroyl-CoA + AMP + diphosphate (EC 6.2.1.12; 4-COUMARATE--COA-LIGASE-RXN)
   no enzyme is linked to this step in the database
4. (R+)-3-(4-hydroxyphenyl)lactate + (E)-4-coumaroyl-CoA => 4-coumaroyl-4'-hydroxyphenyllactate + coenzyme A (EC 2.3.1.-; RXN-7626)
   no enzyme is linked to this step in the database
5. 4-coumaroyl-4'-hydroxyphenyllactate + a reduced [NADPH-hemoprotein reductase] + dioxygen => 4-coumaroyl-3',4'-dihydroxyphenyllactate + an oxidized [NADPH-hemoprotein reductase] + H2O (EC 1.14.14.-; RXN-7630)
   no enzyme is linked to this step in the database
6. 4-coumaroyl-3',4'-dihydroxyphenyllactate + a reduced [NADPH-hemoprotein reductase] + dioxygen => rosmarinate + an oxidized [NADPH-hemoprotein reductase] + H2O (EC 1.14.14.-; RXN-7631)
   no enzyme is linked to this step in the database
7. 4-coumaroyl-4'-hydroxyphenyllactate + a reduced [NADPH-hemoprotein reductase] + dioxygen => caffeoyl-4'-hydroxyphenyllactate + an oxidized [NADPH-hemoprotein reductase] + H2O (EC 1.14.14.-; RXN-7628)
   no enzyme is linked to this step in the database
   follows step 4
8. caffeoyl-4'-hydroxyphenyllactate + a reduced [NADPH-hemoprotein reductase] + dioxygen => rosmarinate + an oxidized [NADPH-hemoprotein reductase] + H2O (EC 1.14.14.-; RXN-7629)
   no enzyme is linked to this step in the database
9. L-tyrosine + 2-oxoglutarate <=> 3-(4-hydroxyphenyl)pyruvate + L-glutamate (EC 2.6.1.1, 2.6.1.57, 2.6.1.5, 2.6.1.27; TYROSINE-AMINOTRANSFERASE-RXN)
   enzyme: tyrosine aminotransferase, encoded by Cz08g03110
10. 3-(4-hydroxyphenyl)pyruvate + NAD(P)H + H+ => (R+)-3-(4-hydroxyphenyl)lactate + NAD(P)+ (EC 1.1.1.237; 1.1.1.222-RXN)
   no enzyme is linked to this step in the database

Genes (2): Cz10g28330, Cz08g03110
